Tryptophan metabolism in Campylobacter hyointestinalis subsp hyointestinalis LMG 9260
Subsystem of AGORA2 Campylobacter hyointestinalis subsp hyointestinalis LMG 9260, a genome-scale metabolic model of Campylobacter hyointestinalis subsp hyointestinalis LMG 9260, version 2.01. It holds 8 reactions and 8 genes.

1. anthranilate synthase, EC 4.1.3.27
   chorismate + L-glutamine => anthranilate + L-glutamate + H+ + Pyruvate  (cytosol)
   Genes: (g.240203.CDS.1889 or g.240203.CDS.1758) and g.240203.CDS.1578
   MetaNetX MNXR32743

2. anthranilate phosphoribosyltransferase, EC 2.4.2.18
   anthranilate + 5-Phospho-alpha-D-ribose 1-diphosphate => Diphosphate + N-(5-Phospho-D-ribosyl)anthranilate  (cytosol)
   Genes: g.240203.CDS.1758 or g.240203.CDS.1889
   MetaNetX MNXR68365

3. phosphoribosylanthranilate isomerase, EC 5.3.1.24
   N-(5-Phospho-D-ribosyl)anthranilate <=> 1-(2-Carboxyphenylamino)-1-deoxy-D-ribulose 5-phosphate  (cytosol)
   Genes: g.240203.CDS.1266
   MetaNetX MNXR4422

4. indole-3-glycerol-phosphate synthase, EC 4.1.1.48
   1-(2-Carboxyphenylamino)-1-deoxy-D-ribulose 5-phosphate + H+ => C-(3-Indolyl)-glycerol 3-phosphate + CO2 + H2O  (cytosol)
   Genes: g.240203.CDS.140
   MetaNetX MNXR3091

5. tryptophan synthase (indoleglycerol phosphate), EC 4.2.1.20
   C-(3-Indolyl)-glycerol 3-phosphate + L-serine => Glyceraldehyde 3-phosphate + H2O + L-tryptophan  (cytosol)
   Genes: (g.240203.CDS.1154 and g.240203.CDS.1368) or g.240203.CDS.115
   MetaNetX MNXR7565

6. tryptophan synthase (indoleglycerol phosphate), EC 4.1.2.8, 4.2.1.20
   C-(3-Indolyl)-glycerol 3-phosphate => Glyceraldehyde 3-phosphate + Indole  (cytosol)
   Genes: (g.240203.CDS.1154 and g.240203.CDS.1368) or g.240203.CDS.115

7. tryptophan synthase (indole), EC 4.2.1.122, 4.2.1.20
   Indole + L-serine => H2O + L-tryptophan  (cytosol)
   Genes: (g.240203.CDS.1368 and g.240203.CDS.1154) or g.240203.CDS.115

8. anthranilate synthase 2, EC 4.1.3.27
   chorismate + Ammonium => anthranilate + H2O + H+ + Pyruvate  (cytosol)
   Genes: (g.240203.CDS.1758 or g.240203.CDS.1889) and g.240203.CDS.1578
   MetaNetX MNXR81688

Genes: g.240203.CDS.1758, g.240203.CDS.1889, g.240203.CDS.1578, g.240203.CDS.140, g.240203.CDS.1266, g.240203.CDS.1154, g.240203.CDS.1368, g.240203.CDS.115